L-methionine biosynthesis via salvage pathway in Rhodothermus profundi

Class: Amino-acid biosynthesis. Proteins placed by automatic annotation (unreviewed entries).

Sub-pathway: L-methionine from S-methyl-5-thio-alpha-D-ribose 1-phosphate
Step 1 of 6: S-methyl-5-thioribose-1-phosphate isomerase (EC 5.3.1.23). Genes: mtnA (SAMN04488087_0394, A0A1M6PZ94)
  5-(methylsulfanyl)-alpha-D-ribose 1-phosphate = 5-(methylsulfanyl)-D-ribulose 1-phosphate [RHEA:19989]
